Organism: Entamoeba dispar SAW760. Proteins placed by automatic annotation (unreviewed entries).

Other members. Genes: EDI_295260 (B0EI95), EDI_319550 (B0EMF4)

Pathway: protein neddylation (protein modification) in Entamoeba dispar SAW760.
